Organism: Phialophora macrospora. Proteins placed by automatic annotation (unreviewed entries).

Other members. Genes: PV04_09341 (A0A0D2DQ98), PV04_07925 (A0A0D2DUB5)

Pathway: protein neddylation (protein modification) in Phialophora macrospora.
